One subsystem of 93221.13 (emmamglass/ProbioticsAndWomensHealth), a genome-scale metabolic model of Pandoraea pulmonicola: 29 reactions and 46 genes.
The model file names no subsystems; reactions are grouped by the subsystem or pathway that their identifiers have in BiGG, VMH, KEGG or MetaCyc, so a group may be only a fragment of its pathway.
Gene identifiers with a prefix, such as ppul:RO07_21490, appear to be sequence matches in KEGG and can belong to other species.

reaction | equation | compartment | EC | gene rule | PMID
Serine Acetyltransferase | Acetyl-CoA + L-Serine ⇌ O-Acetyl-L-serine + CoA | cytosol | 2.3.1.30 | ppul:RO07_21490 or ppul:RO07_18390 | -
Cysteine Synthase | H2S + O-Acetyl-L-serine → Acetate + L-Cysteine | cytosol | 2.5.1.47, 2.5.1.65 | salo:EF888_15515 or pfla:Pflav_073950 or anb:ANA_C12362 | -
O3-Acetyl-L-serine acetate-lyase (adding hydrogen sulfide) | H2S2O3 + O-Acetyl-L-serine ⇌ S-sulfocysteine + Acetate + H+ | cytosol | 2.5.1.47, 2.5.1.48 | ppul:RO07_15135 | -
L-Cysteine Hydrogen-Sulfide-Lyase (Deaminating; Pyruvate-Forming) | H2O + L-Cysteine → H2S + NH3 + Pyruvate + H+ | cytosol | 4.1.99.1, 4.4.1.1, 4.4.1.28 | ppul:RO07_08780 or panr:A7J50_2710 or ppul:RO07_22900 or pci:PCH70_24310 or ppul:RO07_21415 or pox:MB84_08945 | -
L-Cystine L-Cysteine-Lyase (Deaminating) | L-Cystine + H2O ⇌ Thiocysteine + NH3 + Pyruvate | cytosol | 4.4.1.1, 4.4.1.8 | ppul:RO07_08780 or panr:A7J50_2710 or ppul:RO07_22900 or pci:PCH70_24310 or ppul:RO07_21415 or pox:MB84_08945 | -
3-Mercaptopyruvate:cyanide sulfurtransferase | Sulfite + Mercaptopyruvate ⇌ Pyruvate + H2S2O3 | cytosol | 2.8.1.2 | ppul:RO07_24560 | -
O-Acetyl-L-Homoserine:Hydrogen Sulfide S-(3-Amino-3-Carboxypropyl)Transferase | H2S + O-Acetyl-L-homoserine → Acetate + Homocysteine | cytosol | 2.5.1.49, 4.2.99.10 | mgy:MGMSRv2__0393 or ppul:RO07_08850 or ppul:RO07_23530 | -
ADENOSYLHOMOCYSTEINASE-RXN | H2O + S-Adenosyl-homocysteine ⇌ Homocysteine + Adenosine | cytosol | 3.3.1.1 | ppul:RO07_09705 | -
5-Methyltetrahydrofolate:L-homocysteine S-methyltransferase | Homocysteine + 5-Methyltetrahydrofolate ⇌ L-Methionine + Tetrahydrofolate | cytosol | 2.1.1.13 | daa:AKL17_2636 or pox:MB84_06750 or ppul:RO07_10600 | -
2-keto-4-methylthiobutyrate transamination | 4-methylthio 2-oxobutyrate + L-Glutamate ⇌ L-Methionine + 2-Oxoglutarate | cytosol | 2.6.1.5, 2.6.1.57 | ppul:RO07_06965 or ppul:RO07_11950 or ppul:RO07_17670 | -
L-Cysteate:2-oxoglutarate aminotransferase | L-Cysteate + 2-Oxoglutarate ⇌ 3-Sulfopyruvate + L-Glutamate | cytosol | 2.6.1.1 | ppul:RO07_15750 or halu:HUG12_01285 | -
3-Sulfino-L-Alanine:2-Oxoglutarate Aminotransferase | 3-Sulfinoalanine + 2-Oxoglutarate ⇌ 3-Sulfinopyruvate + L-Glutamate | cytosol | 2.6.1.1 | ppul:RO07_15750 or halu:HUG12_01285 | -
CGT | Mercaptopyruvate + L-Glutamate ⇌ 2-Oxoglutarate + L-Cysteine | cytosol | 2.6.1.1, 2.6.1.3 | ppul:RO07_15750 or halu:HUG12_01285 | -
(R)-2-hydroxyacid:NAD+ oxidoreductase | (2R)-3-Sulfolactate + NAD ⇌ NADH + H+ + 3-Sulfopyruvate | cytosol | 1.1.1.272, 1.1.1.337 | ppul:RO07_18175 | -
Methionine Adenosyltransferase | H2O + ATP + L-Methionine → Phosphate + PPi + S-Adenosyl-L-methionine + H+ | cytosol | 2.5.1.6 | ppul:RO07_09445 | -
DNA (cytosine-5-)-methyltransferase | DNA cytosine + S-Adenosyl-L-methionine ⇌ DNA 5-methylcytosine + S-Adenosyl-homocysteine + H+ | cytosol | 2.1.1.37 | dsw:QR90_05065 or rhey:FEE42_12115 or pey:EE896_21945 or mani:DP067_03585 or blau:DQQ01_14690 | -
S-Adenosyl-L-homocysteine homocysteinylribohydrolase | S-Adenosyl-homocysteine + H2O ⇌ S-Ribosylhomocysteine + Adenine | cytosol | 3.2.2.9 | ros:CTJ15_07685 or ppul:RO07_12845 | -
5'-methylthioadenosine nucleosidase | 5-Methylthioadenosine + H2O ⇌ 5-Methylthio-D-ribose + Adenine | cytosol | 3.2.2.16, 3.2.2.9 | ros:CTJ15_07685 or ppul:RO07_12845 | -
S-Methyl-5'-Thioadenosine:Phosphate S-Methyl-5-Thio-Alpha-D-Ribosyl-Transferase | methylthioribose-1-phosphate + Adenine → Phosphate + 5-Methylthioadenosine | cytosol | 2.4.2.28 | thef:E1B22_09150 or tmr:Tmar_1098 | -
Putrescine Aminopropyltransferase | S-Adenosylmethioninamine + Putrescine ⇌ Spermidine + H+ + 5-Methylthioadenosine | cytosol | 2.5.1.16 | ppul:RO07_05265 or cti:RALTA_A2142 | -
S-Adenosylmethioninamine:Spermidine 3-Aminopropyltransferase | Spermine + H+ + 5-Methylthioadenosine ⇌ Spermidine + S-Adenosylmethioninamine | cytosol | 2.5.1.16, 2.5.1.22 | ppul:RO07_05265 or cti:RALTA_A2142 | -
5-Methyltetrahydropteroyltriglutamate---Homocysteine S-Methyltransferase | Homocysteine + 5-Methyltetrahydropteroyltri-L-glutamate → L-Methionine + Tetrahydropteroyltri-L-glutamate | cytosol | 2.1.1.14 | ppul:RO07_00625 or ppul:RO07_20610 | -
Homoserine O-Succinyltransferase | Succinyl-CoA + L-Homoserine → O-Succinyl-L-homoserine + CoA | cytosol | 2.3.1.46 | ppul:RO07_09665 or teq:TEQUI_0452 | -
Acetyl-CoA:L-homoserine O-acetyltransferase | Acetyl-CoA + L-Homoserine → O-Acetyl-L-homoserine + CoA | cytosol | 2.3.1.31 | ppul:RO07_09665 or teq:TEQUI_0452 | -
Beta-cystathionase | (2R)-2-azaniumyl-4-{[(2R)-2-azaniumyl-2-carboxylatoethyl]sulfanyl}butanoate + H2O → Homocysteine + NH3 + Pyruvate | cytosol | 4.4.1.8 | ppul:RO07_08780 or panr:A7J50_2710 or ppul:RO07_22900 or pci:PCH70_24310 or ppul:RO07_21415 | -
3-Mercaptolactate:NAD+ oxidoreductase | 3-Mercaptolactate + NAD ⇌ NADH + H+ + Mercaptopyruvate | cytosol | 1.1.1.27 | ppul:RO07_20355 | -
L-Serine hydro-lyase (deaminating) | L-Serine ⇌ Dehydroalanine + H2O | cytosol | 4.3.1.17 | ppul:RO07_07670 | -
3-Sulfino-L-alanine 4-carboxy-lyase | 3-Sulfinoalanine + H+ ⇌ Sulfur dioxide + L-Alanine | cytosol | 4.1.1.12 | ppul:RO07_16525 | -
1,2-Dihydroxy-5-(Methylthio)Pent-1-En-3-One:Oxygen Oxidoreductase | 1,2-dihydroxy-3-keto-5-methylthiopentene + O2 → Formate + 2 H+ + 4-methylthio 2-oxobutyrate | cytosol | 1.13.11.54 | scb:SCAB_73221 | -

Subsystem: Cysteine and methionine metabolism